MapMan bin: Photosynthesis > photophosphorylation > chlororespiration > NADH dehydrogenase-like (NDH) complex > electron donor-binding subcomplex E > component NdhT
Species: Oryza alta
Database: MapMan bin assignment (PLAZA 5.0)
Identifier: 1.1.8.1.5.2
Parent bin: Photosynthesis > photophosphorylation > chlororespiration > NADH dehydrogenase-like (NDH) complex > electron donor-binding subcomplex E

Genes assigned to this bin (2):
- GWHGAZTO010949
- GWHGAZTO063157
